Organism: Helianthus annuus
Source: SunflowerCyc enzyme list, placed on PMN pathways by enzyme name (computationally predicted pathway/genome database)

Reaction steps:
1. pyridoxine 5'-phosphate + H2O => pyridoxine + phosphate (EC 3.1.3.74; location: periplasm (sensu Gram-negative Bacteria))
   no enzyme is linked to this step in the database
   follows step 2
2. ATP + pyridoxine => H+ + ADP + pyridoxine 5'-phosphate (EC 2.7.1.35)
   no enzyme is linked to this step in the database
   follows step 3, 4
3. dioxygen + pyridoxine 5'-phosphate => hydrogen peroxide + pyridoxal 5'-phosphate (EC 1.4.3.5)
   enzyme: pyridoxine 5'-phosphate oxidase, encoded by HanXRQChr16g0524761, HanXRQChr02g0047071
   follows step 4, 5
4. H+ + NADPH + pyridoxal <=> NADP+ + pyridoxine (EC 1.1.1.65)
   enzyme: pyridoxine 4-dehydrogenase, encoded by HanXRQChr05g0143821, HanXRQChr14g0461651
   follows step 5
5. pyridoxal + ATP => pyridoxal 5'-phosphate + H+ + ADP (EC 2.7.1.35)
   no enzyme is linked to this step in the database
   follows step 9, 3
6. pyridoxamine 5'-phosphate + H2O => pyridoxamine + phosphate (EC 3.1.3.74)
   no enzyme is linked to this step in the database
   follows step 8, 7
7. ATP + pyridoxamine => H+ + ADP + pyridoxamine 5'-phosphate (EC 2.7.1.35)
   no enzyme is linked to this step in the database
   follows step 8
8. dioxygen + H2O + pyridoxamine 5'-phosphate => ammonium + hydrogen peroxide + pyridoxal 5'-phosphate (EC 1.4.3.5)
   enzyme: pyridoxamine 5'-phosphate oxidase, encoded by HanXRQChr16g0524761, HanXRQChr02g0047071
   follows step 6
9. pyridoxal 5'-phosphate + H2O => pyridoxal + phosphate (EC 3.1.3.74; location: periplasm (sensu Gram-negative Bacteria), cytosol)
   enzyme: pyridoxal phosphatase, encoded by HanXRQChr07g0188251, HanXRQChr09g0271011, HanXRQChr05g0135031, HanXRQChr05g0140021, HanXRQChr05g0135041, HanXRQChr13g0388171, HanXRQChr06g0178981, HanXRQChr08g0235311, HanXRQChr10g0293321
   follows step 5, 3

Genes (13): HanXRQChr16g0524761, HanXRQChr02g0047071, HanXRQChr05g0143821, HanXRQChr14g0461651, HanXRQChr07g0188251, HanXRQChr09g0271011, HanXRQChr05g0135031, HanXRQChr05g0140021, HanXRQChr05g0135041, HanXRQChr13g0388171, HanXRQChr06g0178981, HanXRQChr08g0235311, HanXRQChr10g0293321

The pathway described above is: pyridoxal 5'-phosphate salvage II (plants)

Identifier: PWY-7204
Synonyms: vitamin B6 salvage (plants)
Pathway class: Vitamin B6 Biosynthesis
Evidence in the reference record: computational

Summary (from the reference record of this pathway):
Vitamin B6 is a group term for pyridoxal (PL), pyridoxine (PN), pyridoxamine (PM) and their 5'-phosphorylated derivatives pyridoxal 5'-phosphate (PLP), pyridoxine 5'-phosphate (PNP) and pyridoxamine 5'-phosphate (PMP) which are also referred to as vitamers. Plants, fungi and bacteria possess the biosynthetic capability to produce vitamin B6 via a de novo PLP biosynthesis [PMID 17822383] however auxotrophic organisms such as mammalians require the external uptake of the non-phosphorylated vitamers which are then being converted to PLP in the intracellular vitamin B6 salvage pathway [PMID 15483325]. Pyridoxal 5'-phosphate is considered the active form of vitamin B6 and is involved as essential cofactor in amino acid biosynthetic pathways [PMID 7840669] [PMID 11402193] [PMID 11344332] and a diversity of other enzymatic reactions [PMID 17512961] [PMID 19145213]. In plants, PLP is known as cofactor of various key enzymes which play a role in ethylene biosynthesis [PMID 10557240], chlorophyll and tetrapyrrole synthesis [PMID 12767809], de novo sphingolipid biosynthesis [PMID 11171191] and carbohydrate metabolism [PMID 6778873]. Moreover, vitamers have been shown to have antioxidant properties impeding the formation of reactive oxygen species (ROS) and are considered to be involved in stress response pathways [PMID 10687384] [PMID 17227548] [PMID 19903353] [PMID 19145213]. The vitamin B6 salvage pathway for plants is very similar to the bacterial variant (see pyridoxal 5'-phosphate salvage I). Three enzymes from plants catalyzing main reactions in the salvage pathway have been characterized so far. The non-phophorylated vitamers PL, PN, and PM are phosphorylated to PLP, PNP, and PMP through pyridoxal kinase(s). So far the phosphorylation of pyridoxal to pyridoxal 5'-phosphate has been demonstrated in wheat and Arabidopsis. Although not tested as substrates in these experiments it is expected that the pyridoxal kinase works likewise with pyridoxine and pyridoxamine [PMID 12244454] [PMID 15499907]. The reverse reactions catalyzed by phosphatases have been suggested based on homologues of microbial and animal genes that exist in plant genomes but no enzymes have been reported yet. The formed phosphorylated vitamers, i.e. pyridoxine 5'-phosphate and pyridoxamine 5'-phosphate are converted to pyridoxal 5'-phosphate by the catalytic action of pyridoxine/pyrimidine 5'-phosphate oxidases [PMID 17224143] [PMID 7138019]. In addition, a pyridoxal reductase from Arabidopsis has been purified that catalyzes the NADPH-dependent reduction of pyridoxal to pyridoxine [PMID 21533842]. Hence, it appears that plants, with the vitamin B6 salvage pathway, maintain pools of the various vitamers and possess the ability to generate and recycle non-phosphorylated and phosphorylated forms which upon demand generate the active vitamin B6 pyridoxal 5'-phosphate.
